Protein sumoylation in Triatoma infestans

Class: Protein modification. Proteins placed by automatic annotation (unreviewed entries).

Other members. Genes: A0A023EZB9
